Plant polysaccharide degradation in Eubacterium plexicaudatum ASF492
Subsystem of AGORA2 Eubacterium plexicaudatum ASF492, a genome-scale metabolic model of Eubacterium plexicaudatum ASF492, version 2.01. It holds 5 reactions and 6 genes.

- H2O + Stachyose ⇌ D-Galactose + Raffinose in the cytosol. a-galactosidase (stachyose) (EC 3.2.1.22), encoded by C823_RS20675 or C823_RS27530.
- H2O + Raffinose → D-Galactose + Sucrose in the cytosol. Raffinose galactohydrolase (EC 3.2.1.22), encoded by C823_RS20675 or C823_RS27530.
- H2O + Sucrose → D-Fructose + D-glucose in the cytosol. sucrose hydrolyzing enzyme (EC 3.2.1.26), encoded by C823_RS12590.
- H2O + Raffinose → D-Fructose + Melibiose in the cytosol. raffinose hydrolyzing enzyme (EC 3.2.1.26), encoded by C823_RS14550 or C823_RS26850 or C823_RS02430.
- H2O + Melibiose → D-Galactose + D-glucose in the cytosol. a-galactosidase (melibiose) (EC 3.2.1.22), encoded by C823_RS27530 or C823_RS20675.